MapMan bin: Protein biosynthesis > mRNA quality control > Exon Junction complex (EJC) > peripheral components
Species: Oryza brachyantha
Database: MapMan bin assignment (PLAZA 5.0)
Identifier: 17.3.1.2
Parent bin: Protein biosynthesis > mRNA quality control > Exon Junction complex (EJC)
Child terms with annotated genes: Protein biosynthesis > mRNA quality control > Exon Junction complex (EJC) > peripheral components > component RNPS1 (1); Protein biosynthesis > mRNA quality control > Exon Junction complex (EJC) > peripheral components > component SRm160 (1); Protein biosynthesis > mRNA quality control > Exon Junction complex (EJC) > peripheral components > component PYM (1); Protein biosynthesis > mRNA quality control > Exon Junction complex (EJC) > peripheral components > component ACINUS (2); Protein biosynthesis > mRNA quality control > Exon Junction complex (EJC) > peripheral components > component PININ (1)

Protein biosynthesis > mRNA quality control > Exon Junction complex (EJC) > peripheral components > component RNPS1 (1):
OB05G10480

Protein biosynthesis > mRNA quality control > Exon Junction complex (EJC) > peripheral components > component SRm160 (1):
LOC102708597

Protein biosynthesis > mRNA quality control > Exon Junction complex (EJC) > peripheral components > component PYM (1):
LOC102720215

Protein biosynthesis > mRNA quality control > Exon Junction complex (EJC) > peripheral components > component ACINUS (2):
- LOC102719029 (uncharacterized LOC102719029)
- OB03G28830

Protein biosynthesis > mRNA quality control > Exon Junction complex (EJC) > peripheral components > component PININ (1):
- LOC102708141 (pinin)
